Organism: Lacticaseibacillus pantheris DSM 15945 = JCM 12539 = NBRC 106106. Proteins placed by automatic annotation (unreviewed entries).

Sub-pathway: D-ribose 5-phosphate from D-ribulose 5-phosphate (non-oxidative stage)
Step 1 of 1: ribose-5-phosphate isomerase (EC 5.3.1.6). Genes: rpiA (FC50_GL001508, A0A0R1TWP0)
  aldehydo-D-ribose 5-phosphate = D-ribulose 5-phosphate [RHEA:14657]

Sub-pathway: D-ribulose 5-phosphate from D-glucose 6-phosphate (oxidative stage)
Step 1 of 3: glucose-6-phosphate dehydrogenase (NADP(+)) (EC 1.1.1.49); glucose-6-phosphate dehydrogenase [NAD(P)(+)] (EC 1.1.1.363). Genes: zwf (FC50_GL001848, A0A0R1TUV6)
  D-glucose 6-phosphate + NADP(+) = 6-phospho-D-glucono-1,5-lactone + NADPH + H(+) [RHEA:15841]
Step 3 of 3: phosphogluconate dehydrogenase (NADP(+)-dependent, decarboxylating) (EC 1.1.1.44). Genes: FC50_GL000519 (A0A0R1U0K7)
  6-phospho-D-gluconate + NADP(+) = D-ribulose 5-phosphate + CO2 + NADPH [RHEA:10116]

Pathway: pentose phosphate pathway (carbohydrate degradation) in Lacticaseibacillus pantheris DSM 15945 = JCM 12539 = NBRC 106106.
